MapMan bin: Solute transport > carrier-mediated transport > APC superfamily > AAAP family > amino acid transporter (ANT)
Species: Triticum aestivum
Database: MapMan bin assignment (PLAZA 5.0)
Identifier: 24.2.3.4.4
Parent bin: Solute transport > carrier-mediated transport > APC superfamily > AAAP family

Genes assigned to this bin (18):
- LOC123145066 (amino acid transporter AVT3B)
- LOC123123449 (amino acid transporter ANT1)
- LOC123121036 (amino acid transporter ANT1-like)
- LOC123113953 (amino acid transporter ANT1)
- LOC123106944 (amino acid transporter ANT1)
- LOC123113952 (amino acid transporter ANT1)
- LOC123116048 (amino acid transporter ANT1)
- LOC123137660 (amino acid transporter AVT3B)
- LOC123127966 (amino acid transporter AVT3B)
- LOC123105633 (amino acid transporter ANT1)
- LOC123054162 (amino acid transporter AVT3B)
- LOC123053110 (amino acid transporter ANT1-like)
- LOC123105631 (amino acid transporter ANT1)
- LOC123045277 (amino acid transporter ANT1)
- LOC123046303 (amino acid transporter AVT3B-like)
- LOC123190052 (amino acid transporter AVT3B)
- LOC123189019 (amino acid transporter ANT1)
- LOC123123450 (amino acid transporter ANT1)
